MapMan bin: Protein homeostasis > ubiquitin-proteasome system > N-degron pathways > Ac/N-degron pathway
Species: Malus domestica
Database: MapMan bin assignment (PLAZA 5.0)
Identifier: 19.2.1.1
Parent bin: Protein homeostasis > ubiquitin-proteasome system > N-degron pathways
Child terms with annotated genes: Protein homeostasis > ubiquitin-proteasome system > N-degron pathways > Ac/N-degron pathway > Doa10 E3 ubiquitin ligase complex (6)

Protein homeostasis > ubiquitin-proteasome system > N-degron pathways > Ac/N-degron pathway > Doa10 E3 ubiquitin ligase complex (6):
- MD13G1155700
- MD16G1155400
- MD00G1138200
- MD09G1172300
- MD05G1085000
- MD17G1154600
